A KEGG organism pathway
Organism: Vibrio atlanticus (Prokaryotes > Bacteria > other Gammaproteobacteria > Vibrio)
Projected from a reference pathway through KEGG orthologs, so not all of it need apply to this organism.

[Interactions and regulation (reference wiring, genes placed by orthology)]
  Orthophosphate is linked to the complex of VS_0587 [pstB]/VS_II0208 [pstB] + ABC transporter: Transmembrane protein/VS_0586 [pstA] + ABC transporter: Transmembrane protein/VS_0585 [pstC] + VS_0581 [pstS]/VS_II0205 [pstS]/VS_II1141 [pstS] (relation type not given).
  Tungstate is linked to the complex of VS_1501 [tupC] + VS_1500 [tupB] + VS_1499 [tupA] (relation type not given).
  Orthophosphoric monoester is linked to the complex of VS_II1285 [phnC] + VS_II1283 [phnE]/VS_II1284 [phnE] + VS_II1286 [phnD] (relation type not given).
  4-Amino-5-hydroxymethyl-2-methylpyrimidine/N-Formyl-4-amino-5-aminomethyl-2-methylpyrimidine is linked to the complex of VS_II1089 [thiZ] + VS_II1088 [thiX] + VS_II1087 [thiY] (relation type not given).
  L-Arginine is linked to the complex of VS_1564 [artP] + ABC transporter: transmembrane protein + artM + VS_1563 [artI] (relation type not given).
  Spermidine/Putrescine is linked to the complex of VS_1474 [potA] + VS_1475 [potB] + VS_1476 [potC] + VS_1477 [potD]/VS_1478 [potD]/VS_II0889 [potD] (relation type not given).
  Thiamine is linked to the complex of VS_2765 [thiQ] + VS_2766 [thiP] + VS_2767 [thiB] (relation type not given).
  Fe3+ is linked to the complex of VS_2516 [afuC]/VS_II0401 [afuC] + VS_2517 [afuB]/VS_II0402 [afuB] + VS_2518 [afuA]/VS_II0399 [afuA] (relation type not given).
  Molybdate is linked to the complex of VS_II0725 [modC] + VS_II0724 [modB] + VS_II0723 [modA] (relation type not given).
  L-Amino acid is linked to the complex of VS_1400 [aapP] + VS_1401 [aapM] + VS_1402 [aapQ] + VS_1403 [aapJ] (relation type not given).
  Lipoprotein is linked to the complex of VS_2066 [lolD] + VS_2065 [lolC_E_F]/VS_2067 [lolC_E_F] (relation type not given).
  L-Arginine/L-Ornithine is linked to the complex of VS_1054 [aotP] + VS_1056 [aotQ] + VS_1057 [aotM] + VS_1055 [aotJ]/VS_1153 [aotJ] (relation type not given).
  S-Methyl-L-cysteine is linked to the complex of VS_0007 [yxeO] + VS_0008 [yxeN] + VS_0009 [yxeM] (relation type not given).
  Lipopolysaccharide is linked to the complex of VS_2756 [lptB] + VS_2727 [lptG] + VS_2728 [lptF] (relation type not given).
  Heme is linked to the complex of VS_0849 [ccmA] + VS_0850 [ccmB] + VS_0852 [ccmC] (relation type not given).
  Maltose/Maltodextrin is linked to the complex of ABC transporter: ATP-binding protein/VS_0878 [msmX]/VS_II1387 [msmX] + ABC transporter: Transmembrane protein + VS_II0221 [malF] + VS_II0162 [malE]/VS_II0220 [malE] (relation type not given).
  Betaine/Choline/L-Proline is linked to the complex of VS_1179 [proV]/VS_1525 [proV]/VS_II0061 [proV] + VS_1180 [proW]/VS_1524 [proW]/VS_II0060 [proW] + VS_1181 [proX]/VS_1523 [proX]/VS_II0059 [proX] (relation type not given).
  Galactose oligosaccharide/Cyclomaltodextrin/Maltodextrin is linked to the complex of ABC transporter: ATP-binding protein/VS_0878 [msmX]/VS_II1387 [msmX] + VS_2592 [ganQ] + VS_2591 [ganP] + VS_2590 [cycB] (relation type not given).
  Melibiose/Raffinose/Isomaltotriose is linked to VS_0878 [msmX]/VS_II1387 [msmX] (relation type not given).
  Mannitol/D-Sorbitol is linked to ABC transporter: ATP-binding protein/VS_0878 [msmX]/VS_II1387 [msmX] (relation type not given).
  D-Methionine is linked to the complex of VS_2382 [metN] + VS_2383 [metI] + VS_2384 [metQ] (relation type not given).
  Sucrose/Maltose/alpha,alpha-Trehalose is linked to VS_0878 [msmX]/VS_II1387 [msmX] (relation type not given).
  Oligopeptide is linked to the complex of VS_II1377 [oppF]/VS_0994 [oppF] + VS_0993 [oppD]/VS_II1377 [oppF] + VS_0992 [oppC] + VS_0991 [oppB] + VS_0990 [oppA]/VS_II1324 [oppA] (relation type not given).
  alpha,alpha-Trehalose/Maltose is linked to ABC transporter: ATP-binding protein (relation type not given).
  Cellobiose is linked to the complex of VS_0878 [msmX]/VS_II1387 [msmX] + VS_II1389 [cebG] + VS_II1390 [cebF] + VS_II1391 [cebE] (relation type not given).
  alpha-1,5-L-Arabinobiose/alpha-1,5-L-Arabinotriose/alpha-1,5-L-Arabinotetraose is linked to VS_0878 [msmX]/VS_II1387 [msmX] (relation type not given).
  Chitobiose is linked to VS_0878 [msmX]/VS_II1387 [msmX] (relation type not given).
  Fe(III)dicitrate is linked to the complex of VS_II1126 [fecB] + ABC transporter: transmembrane protein + ABC transporter: ATP-binding protein (relation type not given).
  Phospholipid is linked to the complex of VS_2750 [mlaF] + VS_2749 [mlaE] + VS_2747 [mlaC] + VS_2748 [mlaD] + VS_2746 [mlaB] (relation type not given).
  Vitamin B12 is linked to the complex of VS_1695 [btuD] + VS_1696 [btuC] + VS_0466 [btuF] (relation type not given).
  Coelichelin/Fe-enterobactin is linked to the complex of viuP + viuD + viuC + viuG (relation type not given).
  Fe(III)hydroxamate is linked to the complex of VS_2113 [fhuD]/VS_II0502 [fhuD] + VS_2114 [fhuB]/VS_II0503 [fhuB] + VS_2112 [fhuC]/VS_II0498 [fhuC] (relation type not given).
  D-Glucose/D-Mannose is linked to the complex of VS_0878 [msmX]/VS_II1387 [msmX] + VS_0877 [gtsC] + VS_0876 [gtsB] + VS_0875 [gtsA]/VS_2650 [gtsA] (relation type not given).
  Zinc cation is linked to the complex of VS_2238 [znuC]/VS_II0691 [znuC] + VS_2239 [znuB]/VS_II0692 [znuB] + VS_2237 [znuA]/VS_II0690 [znuA] (relation type not given).
  AI-2/D-Ribose/D-Xylose is linked to the complex of VS_II0941 [rbsA] + VS_II0942 [rbsC] + VS_II0943 [rbsB] (relation type not given).
  Biotin is linked to VS_II0187 [ecfT] (relation type not given).
  sn-Glycerol 3-phosphate is linked to the complex of VS_II1215 [ugpC] + VS_II1214 [ugpE] + VS_II1213 [ugpA] + VS_II1211 [ugpB] (relation type not given).

[Genes]
  VS_1499: ABC-type transport system [K05772]
  VS_1500: ABC transporter, permease protein [K05773]
  VS_1501: ABC transporter, ATP-binding protein [K06857; EC 7.3.2.6]
  VS_II1087: ABC transporter: substrate binding protein precursor [K15598]
  VS_II1088: ABC transporter: Transmembrane protein [K15599]
  VS_II1089: ABC transporter: ATP binding protein [K15600]
  VS_II0723: Molybdate-binding periplasmic protein precursor [K02020]
  VS_II0724: Molybdenum transport system permease protein modB [K02018]
  VS_II0725: Molybdenum import ATP-binding protein modC [K02017; EC 7.3.2.5]
  VS_2518: iron(III) ABC transporter, periplasmic iron-compound-binding protein [K02012]
  VS_II0399: ABC-type Fe3+ transport system, periplasmic component [K02012]
  VS_2517: iron(III) ABC transporter, permease protein [K02011]
  VS_II0402: ABC transporter: Transmembrane protein [K02011]
  VS_2516: ABC-type spermidine/putrescine transport system, ATPase component [K02010; EC 7.2.2.7]
  VS_II0401: ABC transporter: ATP-binding protein [K02010; EC 7.2.2.7]
  VS_2767: Thiamine-binding periplasmic protein precursor [K02064]
  VS_2766: Thiamine transport system permease protein thiP [K02063]
  VS_2765: Thiamine transport ATP-binding protein thiQ [K02062; EC 7.6.2.15]
  VS_1477: Spermidine/putrescine-binding periplasmic protein precursor [K11069]
  VS_1478: Spermidine/putrescine-binding periplasmic protein precursor [K11069]
  VS_II0889: Conserved hypothetical protein [K11069]
  VS_1476: Spermidine/putrescine transport system permease protein potC [K11070]
  VS_1475: Spermidine/putrescine transport system permease protein potB [K11071]
  VS_1474: Spermidine/putrescine import ATP-binding protein potA [K11072; EC 7.6.2.11]
  VS_1181: Glycine betaine-binding periplasmic protein precursor [K02002]
  VS_1523: ABC transporter: substrate-binding protein precursor (BP) [K02002]
  VS_II0059: Substrate binding protein precursor [K02002]
  VS_1180: Glycine betaine/L-proline transport system permease protein proW [K02001]
  VS_1524: ABC transporter: transmembrane protein (IM) [K02001]
  VS_II0060: ABC transporter: transmembrane protein [K02001]
  VS_1179: ABC-type proline/glycine betaine transport system, ATPase component [K02000; EC 7.6.2.9]
  VS_1525: ABC transporter: ATP binding protein [K02000; EC 7.6.2.9]
  VS_II0061: ABC transporter: ATP binding protein [K02000; EC 7.6.2.9]
  VS_II0162: Maltose-binding periplasmic protein [K10108]
  VS_II0220: ABC transporter: Substrate-binding protein precursor; Maltooligosaccharides uptake [K10108]
  VS_II0221: ABC transporter: Transmembrane protein [K10109]
  ABC transporter: Transmembrane protein (VS_II0222): Maltooligosaccharide uptake [K10110]
  ABC transporter: ATP-binding protein (VS_II0219): Maltooligosaccharides uptake [K10111; EC 7.5.2.-]
  VS_0878: ABC transporter: ATP-binding protein [K10112; EC 7.5.2.-]
  VS_II1387: ABC-type sugar transport system, ATP-binding protein [K10112; EC 7.5.2.-]
  VS_2590: Maltose/maltodextrin-binding protein precursor [K15770]
  VS_2591: Maltodextrin transport system permease protein malC [K15771]
  VS_2592: Maltodextrin transport system permease protein malD [K15772]
  VS_II1391: ABC transporter: Substrate-binding protein precursor [K10240]
  VS_II1390: ABC transporter: permease component [K10241]
  VS_II1389: ABC transporter: transmembrane protein [K10242]
  VS_2747: hypothetical protein [K07323]
  VS_2748: ABC transporter: type A secreted protein (SSA) [K02067]
  VS_2749: ABC transport protein: transmembrane protein (IM) [K02066]
  VS_2746: putative anti-sigma B factor antagonist [K07122]
  VS_2750: ABC transporter: ATP-binding protein [K02065]
  VS_0875: ABC transporter: substrate binding protein precursor [K17315]
  VS_2650: putative binding protein component of ABC sugar transporter [K17315]
  VS_0876: ABC transporter: transmembrane protein [K17316]
  VS_0877: ABC transporter: Transmembrane protein [K17317]
  VS_II0943: ABC transporter: Substrate binding protein precursor [K10439]
  VS_II0942: ABC transporter: Transmembrane protein [K10440]
  VS_II0941: ABC transporter: two domain ATP-binding protein [K10441; EC 7.5.2.7]
  VS_II0940: putative ABC transporter [K06726; EC 5.4.99.62]
  VS_II1211: ABC-type sugar transport system, periplasmic component [K05813]
  VS_II1213: ABC-type sugar transport systems, permease components [K05814]
  VS_II1214: ABC-type sugar transport system, permease component [K05815]
  VS_II1215: ABC-type sugar transport systems, ATPase components [K05816; EC 7.6.2.10]
  VS_0581: ABC transporter: substrate binding protein precursor [K02040]
  VS_II0205: ABC transporter: Substrate-binding protein precursor; phosphate uptake [K02040]
  VS_II1141: ABC transporter: Substrate binding protein precursor [K02040]
  VS_0585: ABC transporter: transmembrane protein [K02037]
  ABC transporter: Transmembrane protein (VS_II0206): phosphate uptake [K02037]
  VS_0586: ABC transporter: transmembrane protein [K02038]
  ABC transporter: Transmembrane protein (VS_II0207): phosphate uptake [K02038]
  VS_0587: ABC transporter, ATP-binding protein [K02036; EC 7.3.2.1]
  VS_II0208: ABC transporter: ATP-binding protein [K02036; EC 7.3.2.1]
  VS_II1286: ABC transporter: substrate binding protein precursor [K02044]
  VS_II1283: ABC transporter: transmembrane protein [K02042]
  VS_II1284: ABC transporter: transmembrane protein [K02042]
  VS_II1285: ABC transporter: ATP-binding protein [K02041; EC 7.3.2.2]
  VS_1563: ABC transporter: substrate binding protein precursor [K09997]
  artM (VS_1561): ABC transporter: transmembrane protein; Arginine uptake [K09998]
  ABC transporter: transmembrane protein (VS_1562): Arginine uptake [K09999]
  VS_1564: ABC transporter: ATP-binding protein [K10000; EC 7.4.2.1]
  VS_1403: Amino acid ABC transporter [K09969]
  VS_1402: Amino-acid ABC transporter permease protein [K09970]
  VS_1401: ABC transporter: Transmembrane protein [K09971]
  VS_1400: General L-amino acid transport ATP-binding protein [K09972; EC 7.4.2.1]
  VS_0009: putative amino-acid ABC transporter-binding protein patH precursor [K16961]
  VS_0008: Probable amino-acid ABC transporter permease protein patM [K16962]
  VS_0007: Probable amino-acid ABC transporter ATP-binding protein [K16963]
  VS_1055: Lysine-arginine-ornithine-binding periplasmic protein precursor [K10022]
  VS_1153: Lysine-arginine-ornithine-binding periplasmic protein [K10022]
  VS_1057: Histidine transport system permease protein hisM [K10023]
  VS_1056: Histidine transport system permease protein hisQ [K10024]
  VS_1054: Histidine transport ATP-binding protein hisP [K10025; EC 7.4.2.1]
  VS_2384: D-methionine-binding lipoprotein metQ precursor [K02073]
  VS_2383: Probable D-methionine transport system permease protein metI [K02072]
  VS_2382: D-methionine transport ATP-binding protein metN [K02071]
  VS_0990: Periplasmic oligopeptide-binding protein [K15580]
  VS_II1324: ABC transporter: substrate-binding protein precursor [K15580]
  VS_0991: Oligopeptide transport system permease protein oppB [K15581]
  VS_0992: Oligopeptide transport system permease protein oppC [K15582]
  VS_0993: Oligopeptide transport ATP-binding protein oppD [K15583]
  VS_II1377: ABC transporter: ATP-binding protein [K10823, K15583]
  VS_0994: Oligopeptide transport ATP-binding protein oppF [K10823]
  VS_1993: Peptide transport periplasmic protein sapA precursor [K19226]
  VS_1994: Peptide transport system permease protein sapB [K19227]
  VS_1995: Peptide transport system permease protein sapC [K19228]
  VS_1996: Peptide transport system ATP-binding protein sapD [K19229]
  VS_1997: Peptide transport system ATP-binding protein sapF [K19230]
  VS_II0935: ABC transporter: substrate binding protein precursor [K13893]
  VS_II0934: ABC transporter: transmembrane protein [K13894]
  VS_II0933: ABC transporter: transmembrane protein [K13895]
  VS_II0932: ABC transporter: two domain ATP-binding protein [K13896]
  VS_II1126: ABC transporter: substrate-binding protein;vibrioferrin uptake [K23181]
  ABC transporter: transmembrane protein (VS_II1124): Vibrioferrin uptake [K23182]
  ABC transporter: transmembrane protein (VS_II1125): Vibrioferrin uptake [K23183]
  ABC transporter: ATP-binding protein (VS_II1123): Vibrioferrin uptake [K23184; EC 7.2.2.18]
  viuP (VS_1123): ABC transporter: Substrate-binding protein precursor (BP); Iron-siderophore uptake (Vibriobactin) [K23185]
  viuD (VS_1124): ABC transporter: Transmembrane protein; Iron-siderophore uptake, Vibriobactin [K23186]
  viuG (VS_1125): ABC transporter: permease protein; Iron-siderophore uptake, Vibriobactin [K23187]
  viuC (VS_1126): ABC transporter: ATP-binding protein; Iron-siderophore uptake [K23188; EC 7.2.2.17, 7.2.2.-]
  VS_2113: ABC-type hydroxamate-dependent iron transport system, periplasmic component [K23227]
  VS_II0502: ABC transporter: Substrate binding protein precursor [K23227]
  VS_2114: Iron transport system [K23228]
  VS_II0503: ABC transporter: ATP-binding protein [K23228]
  VS_2112: Ferrichrome transport ATP-binding protein fhuC [K10829; EC 7.2.2.16]
  VS_II0498: ABC transporter: ATP-binding protein [K10829; EC 7.2.2.16]
  VS_0466: Vitamin B12 binding protein precursor [K06858]
  VS_1696: Vitamin B12 import system permease protein btuC [K06073]
  VS_1695: putative vitamin B12 ABC transporter,ATP-binding protein BtuD [K06074; EC 7.6.2.8]
  VS_2237: High-affinity zinc uptake system protein znuA precursor [K09815]
  VS_II0690: ABC transporter: substrate binding protein precursor [K09815]
  VS_2239: znuB, High-affinity zinc uptake system membrane protein [K09816]
  VS_II0692: ABC transporter: Transmembrane protein (IM) [K09816]
  VS_2238: znuC, High-affinity zinc uptake system ATP-binding protein [K09817; EC 7.2.2.20]
  VS_II0691: ABC transporter: ATP-binding protein [K09817; EC 7.2.2.20]
  VS_II0187: ABC transporter: Transmembrane protein [K16785]
  VS_2065: Lipoprotein-releasing system transmembrane protein lolE [K09808]
  VS_2067: Lipoprotein-releasing system transmembrane protein lolC [K09808]
  VS_2066: Lipoprotein-releasing system ATP-binding protein lolD [K09810; EC 7.6.2.-]
  VS_0853: Cytochrome c-type biogenesis protein ccmD (Heme exporter protein D) [K02196]
  VS_0852: Cytochrome c-type biogenesis protein ccmC (heme exporter protein C) [K02195]
  VS_0850: Cytochrome c-type biogenesis protein ccmB (heme exporter protein B) [K02194]
  VS_0849: Cytochrome c biogenesis ATP-binding export protein ccmA (heme exporter protein A) [K02193; EC 7.6.2.5]
  VS_2728: hypothetical permease [K07091]
  VS_2727: hypothetical permease [K11720]
  VS_2756: Probable ABC transporter ATP-binding protein [K06861; EC 7.5.2.5]
  VS_3019: Cell division protein ftsX [K09811]
  VS_3020: cell division ATP-binding protein FtsE [K09812]
  VS_2062: transport ATP-binding protein MsbA [K11085; EC 7.5.2.6]
  VS_II0421: ABC transport system, Transmembrane and ATP-binding site (ABC-IM) [K18889]
  VS_II0422: Hypothetical ABC transporter ATP-binding protein [K18890]
  VS_II0026: ABC transporters: Transmembrane and ATP-binding protein [K18893]
  VS_II0005: ABC transporter IM-ABC: Transmembrane and ATP binding protein [K12541]
  VS_II0509: ABC transporter: Transmembrane and ATP-binding protein [K12541]
  VS_II0510: ABC transporter: Transmembrane and ATP-binding protein [K12541]
  VS_II0861: ABC transporter, transmembrane protein-ATP-binding protein (IM, ABC) [K12541]
  VS_II0862: ABC transporter (IM-ABC) [K12541]
  VS_1184: Transport ATP-binding protein cydC [K16012]
  VS_1185: Transport ATP-binding protein cydD [K16013]

[Compounds on the reference map, across all species]
Orthophosphate; L-Glutamate; D-Glucose; Heme; Manganese; Glycine; Zinc cation; L-Alanine; L-Lysine; L-Aspartate; Glutathione; Sulfate; L-Arginine; L-Glutamine; L-Serine; Copper; L-Ornithine; L-Phenylalanine; Urea; Nitrite; Sucrose; sn-Glycerol 3-phosphate; D-Fructose; Oligopeptide; Dipeptide; Choline; Glycerol; Biotin; D-Ribose; L-Leucine; Putrescine; L-Histidine; myo-Inositol; N-Acetyl-D-glucosamine; L-Proline; L-Amino acid; D-Mannose; Cobalt ion; D-Xylose; L-Valine; Cellobiose; L-Threonine; Maltose; Adenosine; Lactose; Nitrate; Taurine; Riboflavin; L-Arabinose; HCO3-; Nickel; Inosine; Uridine; Spermidine; Thiosulfate; Deoxyguanosine; D-Galacturonate; Lipopolysaccharide; Thiamine; Xylitol; Guanosine; Mannitol; L-Isoleucine; 5-Aminolevulinate; Pectate; Cytidine; Carnitine; L-Cystine; Raffinose; Erythritol; Deoxyuridine; Deoxyadenosine; Betaine; D-Sorbitol; D-Methionine; Phospholipid; Deoxycytidine; Choline sulfate; Cyclomaltodextrin; alpha,alpha-Trehalose; Orthophosphoric monoester; Hydroxyproline; Inositol 1-phosphate; 4-Trimethylammoniobutanoate; 4-Amino-5-hydroxymethyl-2-methylpyrimidine; Sodium cation; Cyanate; D-Allose; Phthalate; Xylobiose; Bacitracin; Chitobiose; Nopaline; D-Rhamnose; Xanthosine; Lipoprotein; Maltotriose; Maltodextrin; Oleandomycin; Isomaltotriose; Digalacturonate; 2-Aminoethylphosphonate; Galactose oligosaccharide; Methyl beta-D-galactoside; (E)-4-(Trimethylammonio)but-2-enoate; Octopine; Ciprofloxacin; Melibiose; Deoxyinosine; Vitamin B12; Fe(III)hydroxamate; Fe(III)dicitrate; Fe-enterobactin; Molybdate; Norfloxacin; Capsular polysaccharide; Lipo-oligosaccharide; Teichoic acid; Hemine; Sparfloxacin; Moxifloxacin; Polymyxin B; Colistin sulfate; Fe2+; Fe3+; Alkanesulfonate; Coelichelin; AI-2; Mannopine; Nickel(2+); N-Formyl-4-amino-5-aminomethyl-2-methylpyrimidine; alpha-1,5-L-Arabinobiose; alpha-1,5-L-Arabinotriose; alpha-1,5-L-Arabinotetraose; Aldotetraouronic acid; Tungstate; D-Galactofuranose; S-Methyl-L-cysteine; Maltotetraose

Name of this pathway: ABC transporters - Vibrio atlanticus
KEGG pathway vsp02010
Class: Environmental Information Processing > Membrane transport

The ATP-binding cassette (ABC) transporters form one of the largest known protein families, and are widespread in bacteria, archaea, and eukaryotes. They couple ATP hydrolysis to active transport of a wide variety of substrates such as ions, sugars, lipids, sterols, peptides, proteins, and drugs. The structure of a prokaryotic ABC transporter usually consists of three components; typically two integral membrane proteins each having six transmembrane segments, two peripheral proteins that bind and hydrolyze ATP, and a periplasmic (or lipoprotein) substrate-binding protein. Many of the genes for the three components form operons as in fact observed in many bacterial and archaeal genomes. On the other hand, in a typical eukaryotic ABC transporter, the membrane spanning protein and the ATP-binding protein are fused, forming a multi-domain protein with the membrane-spanning domain (MSD) and the nucleotide-binding domain (NBD).
